Organism: Gordonia otitidis NBRC 100426. Proteins placed by automatic annotation (unreviewed entries).

Other members. Genes: aftA (GOOTI_091_00050, H5TKK2)

Pathway: cell wall polysaccharide biosynthesis (cell wall biogenesis) in Gordonia otitidis NBRC 100426.
